External stimuli response > gravity > sensing and signalling > transcription factor (SHR)
Avicennia marina, MapMan bin assignment (PLAZA 5.0)

Identifier: 26.3.1.4
Parent bin: External stimuli response > gravity > sensing and signalling

Genes assigned to this bin (4):
MSTRG.15351, MSTRG.23671, MSTRG.24572, MSTRG.2819
